CTP biosynthesis via de novo pathway in Cellulophaga lytica DSM 7489

Class: Pyrimidine metabolism. Proteins placed by automatic annotation (unreviewed entries).

Sub-pathway: UDP from UMP (UMPK route)
Step 1 of 1: UMP kinase (EC 2.7.4.22). Genes: pyrH (Celly_1837, F0RC26)
  UMP + ATP = UDP + ADP [RHEA:24400]

Sub-pathway: CTP from UDP
Step 2 of 2: CTP synthase (glutamine hydrolyzing) (EC 6.3.4.2). Genes: pyrG (Celly_0220, F0RH17)
  UTP + L-glutamine + ATP + H2O = CTP + L-glutamate + ADP + phosphate + 2 H(+) [RHEA:26426]
  UTP + NH4(+) + ATP = CTP + ADP + phosphate + 2 H(+) [RHEA:16597]
  L-glutamine + H2O = L-glutamate + NH4(+) [RHEA:15889]
